Arginine and proline metabolism - Enterobacter kobei ENHKU01
KEGG pathway eno00330
Organism: Enterobacter kobei ENHKU01 (Prokaryotes > Bacteria > Enterobacteria > Enterobacter)
Projected from a reference pathway through KEGG orthologs, so not all of it need apply to this organism.
Class: Metabolism > Amino acid metabolism

[GABA biosynthesis, prokaryotes, putrescine => GABA (module M00136, complete in this genome)]
Step 1: Putrescine => gamma-L-Glutamylputrescine. ATP + L-Glutamate + Putrescine <=> ADP + Orthophosphate + gamma-L-Glutamylputrescine (R07414, EC 6.3.1.11). Catalysed by gamma-glutamylputrescine synthase: ECENHK_09945, ECENHK_15025.
Step 2: gamma-L-Glutamylputrescine => gamma-Glutamyl-gamma-aminobutyraldehyde. gamma-L-Glutamylputrescine + H2O + Oxygen <=> gamma-Glutamyl-gamma-aminobutyraldehyde + Ammonia + Hydrogen peroxide (R07415, EC 1.4.3.-). Catalysed by gamma-glutamylputrescine oxidase: ECENHK_09925.
Step 3: gamma-Glutamyl-gamma-aminobutyraldehyde => 4-(L-gamma-Glutamylamino)butanoate. gamma-Glutamyl-gamma-aminobutyraldehyde + NAD+ + H2O <=> 4-(L-gamma-Glutamylamino)butanoate + NADH + H+ (R07417, EC 1.2.1.99). Catalysed by 4-(gamma-glutamylamino)butanal dehydrogenase: ECENHK_09930. Alternatively: gamma-Glutamyl-gamma-aminobutyraldehyde + NADP+ + H2O <=> 4-(L-gamma-Glutamylamino)butanoate + NADPH + H+ (R07418, EC 1.2.1.99). Catalysed by 4-(gamma-glutamylamino)butanal dehydrogenase: ECENHK_09930.
Step 4: 4-(L-gamma-Glutamylamino)butanoate => 4-Aminobutanoate. 4-(L-gamma-Glutamylamino)butanoate + H2O <=> 4-Aminobutanoate + L-Glutamate (R07419, EC 3.5.1.94). Catalysed by gamma-glutamyl-gamma-aminobutyrate hydrolase: puuD (ECENHK_09940).

[Arginine succinyltransferase pathway, arginine => glutamate (module M00879, complete in this genome)]
Step 1: L-Arginine => N2-Succinyl-L-arginine. Succinyl-CoA + L-Arginine <=> CoA + N2-Succinyl-L-arginine (R00832, EC 2.3.1.109). Catalysed by arginine N-succinyltransferase: ECENHK_09015.
Step 2: N2-Succinyl-L-arginine => N2-Succinyl-L-ornithine. N2-Succinyl-L-arginine + 2 H2O <=> N2-Succinyl-L-ornithine + CO2 + 2 Ammonia (R04189, EC 3.5.3.23). Catalysed by succinylarginine dihydrolase: ECENHK_09025.
Step 3: N2-Succinyl-L-ornithine => N-Succinyl-L-glutamate 5-semialdehyde. N2-Succinyl-L-ornithine + 2-Oxoglutarate <=> N-Succinyl-L-glutamate 5-semialdehyde + L-Glutamate (R04217, EC 2.6.1.81). Catalysed by succinylornithine aminotransferase: ECENHK_09010.
Step 4: N-Succinyl-L-glutamate 5-semialdehyde => N-Succinyl-L-glutamate. N-Succinyl-L-glutamate 5-semialdehyde + NAD+ + H2O <=> N-Succinyl-L-glutamate + NADH + H+ (R05049, EC 1.2.1.71). Catalysed by succinylglutamic semialdehyde dehydrogenase: ECENHK_09020.
Step 5: N-Succinyl-L-glutamate => L-Glutamate. N-Succinyl-L-glutamate + H2O <=> L-Glutamate + Succinate (R00411, EC 3.5.1.96). Catalysed by succinylglutamate desuccinylase: ECENHK_09030.

[Polyamine biosynthesis, arginine => agmatine => putrescine => spermidine (module M00133, complete in this genome)]
Step 1: L-Arginine => Agmatine. L-Arginine <=> Agmatine + CO2 (R00566, EC 4.1.1.19). Catalysed by arginine decarboxylase: ECENHK_18525.
Step 2: Agmatine => Putrescine. Agmatine + H2O <=> Putrescine + Urea (R01157, EC 3.5.3.11). Catalysed by agmatinase: ECENHK_18490.
Step 3: New starting compound: S-Adenosyl-L-methionine => S-Adenosylmethioninamine. S-Adenosyl-L-methionine + H+ <=> S-Adenosylmethioninamine + CO2 (R00178, EC 4.1.1.50). Catalysed by S-adenosylmethionine decarboxylase: ECENHK_04040.
Step 4: S-Adenosylmethioninamine + Putrescine => Spermidine. S-Adenosylmethioninamine + Putrescine <=> 5'-Methylthioadenosine + Spermidine (R01920, EC 2.5.1.16). Catalysed by spermidine synthase: ECENHK_04045.

[Proline biosynthesis, glutamate => proline (module M00015, complete in this genome)]
Step 1: L-Glutamate => L-Glutamyl 5-phosphate. ATP + L-Glutamate <=> ADP + L-Glutamyl 5-phosphate (R00239, EC 2.7.2.11). Catalysed by glutamate 5-kinase: ECENHK_04630.
Step 2: L-Glutamyl 5-phosphate => L-Glutamate 5-semialdehyde. L-Glutamate 5-semialdehyde + Orthophosphate + NADP+ <=> L-Glutamyl 5-phosphate + NADPH + H+ (R03313, EC 1.2.1.41). Catalysed by glutamate-5-semialdehyde dehydrogenase: proA (ECENHK_04635).
Step 3: L-Glutamate 5-semialdehyde <=> (S)-1-Pyrroline-5-carboxylate. L-Glutamate 5-semialdehyde <=> (S)-1-Pyrroline-5-carboxylate + H2O (R03314). Non-enzymatic.
Step 4: (S)-1-Pyrroline-5-carboxylate <=> L-Proline. L-Proline + NADP+ <=> (S)-1-Pyrroline-5-carboxylate + NADPH + H+ (R01251, EC 1.5.1.2). Catalysed by pyrroline-5-carboxylate reductase: ECENHK_04885.

[Proline degradation, proline => glutamate (module M00970, complete in this genome)]
Step 1: L-Proline => (S)-1-Pyrroline-5-carboxylate. L-Proline + Quinone <=> (S)-1-Pyrroline-5-carboxylate + Hydroquinone (R01253, EC 1.5.5.2). Catalysed by RHH-type transcriptional regulator, proline utilization regulon repressor / proline dehydrogenase / delta 1-pyrroline-5-carboxylate dehydrogenase: putA (ECENHK_08185).
Step 2: (S)-1-Pyrroline-5-carboxylate <=> L-Glutamate 5-semialdehyde. L-Glutamate 5-semialdehyde <=> (S)-1-Pyrroline-5-carboxylate + H2O (R03314). Non-enzymatic.
Step 3: L-Glutamate 5-semialdehyde => L-Glutamate. L-Glutamate 5-semialdehyde + NADP+ + H2O <=> L-Glutamate + NADPH + H+ (R13148, EC 1.2.1.88). Catalysed by RHH-type transcriptional regulator, proline utilization regulon repressor / proline dehydrogenase / delta 1-pyrroline-5-carboxylate dehydrogenase: putA.

[Further reactions]
- N4-Acetylaminobutanal => 4-Acetamidobutanoate. N4-Acetylaminobutanal + NAD+ + H2O <=> 4-Acetamidobutanoate + NADH + H+ (R05050, EC 1.2.1.3). Catalysed by aldehyde dehydrogenase (NAD+): ECENHK_03000.
- (S)-1-Pyrroline-5-carboxylate <=> L-Proline. L-Proline + NAD+ <=> (S)-1-Pyrroline-5-carboxylate + NADH + H+ (R01248, EC 1.5.1.2). Catalysed by pyrroline-5-carboxylate reductase: ECENHK_04885.
- L-Ornithine => Putrescine. L-Ornithine <=> Putrescine + CO2 (R00670, EC 4.1.1.17). Catalysed by ornithine decarboxylase: ECENHK_06510, ECENHK_18700.
- 4-Aminobutyraldehyde => 4-Aminobutanoate. 4-Aminobutyraldehyde + NADP+ + H2O <=> 4-Aminobutanoate + NADPH + H+ (R01986, EC 1.2.1.3). Catalysed by aldehyde dehydrogenase (NAD+): ECENHK_03000.
- 4-Aminobutyraldehyde => 4-Aminobutanoate. 4-Aminobutyraldehyde + NAD+ + H2O <=> 4-Aminobutanoate + NADH + H+ (R02549, EC 1.2.1.19, 1.2.1.3). Catalysed by aldehyde dehydrogenase (NAD+): ECENHK_03000; aminobutyraldehyde dehydrogenase: ECENHK_11680.
- Putrescine => N-Acetylputrescine. Acetyl-CoA + Putrescine <=> CoA + N-Acetylputrescine (R01154, EC 2.3.1.57). Catalysed by diamine N-acetyltransferase: ECENHK_10170.
- Putrescine => 4-Aminobutyraldehyde. Putrescine + 2-Oxoglutarate <=> 4-Aminobutyraldehyde + L-Glutamate (R01155, EC 2.6.1.82). Catalysed by putrescine aminotransferase: ECENHK_19185.
- Creatinine => N-Methylhydantoin. Creatinine + H2O <=> N-Methylhydantoin + Ammonia (R02922, EC 3.5.4.21). Catalysed by cytosine/creatinine deaminase: ECENHK_20585.
- L-Glutamate 5-semialdehyde => L-Glutamate. L-Glutamate 5-semialdehyde + NAD+ + H2O <=> L-Glutamate + NADH + H+ (R00245, EC 1.2.1.88). Catalysed by RHH-type transcriptional regulator, proline utilization regulon repressor / proline dehydrogenase / delta 1-pyrroline-5-carboxylate dehydrogenase: putA.
- (S)-1-Pyrroline-5-carboxylate => L-Glutamate. (S)-1-Pyrroline-5-carboxylate + NAD+ + 2 H2O <=> L-Glutamate + NADH + H+ (R00707, EC 1.2.1.88). Catalysed by RHH-type transcriptional regulator, proline utilization regulon repressor / proline dehydrogenase / delta 1-pyrroline-5-carboxylate dehydrogenase: putA.
- L-1-Pyrroline-3-hydroxy-5-carboxylate => Hydroxyproline. Hydroxyproline + NAD+ <=> L-1-Pyrroline-3-hydroxy-5-carboxylate + NADH + H+ (R03291, EC 1.5.1.2). Catalysed by pyrroline-5-carboxylate reductase: ECENHK_04885.
- L-1-Pyrroline-3-hydroxy-5-carboxylate => Hydroxyproline. Hydroxyproline + NADP+ <=> L-1-Pyrroline-3-hydroxy-5-carboxylate + NADPH + H+ (R03293, EC 1.5.1.2). Catalysed by pyrroline-5-carboxylate reductase: ECENHK_04885.
- L-4-Hydroxyglutamate semialdehyde => L-erythro-4-Hydroxyglutamate. L-erythro-4-Hydroxyglutamate + NADH + H+ <=> L-4-Hydroxyglutamate semialdehyde + NAD+ + H2O (R05051, EC 1.2.1.88). Catalysed by RHH-type transcriptional regulator, proline utilization regulon repressor / proline dehydrogenase / delta 1-pyrroline-5-carboxylate dehydrogenase: putA.
- L-erythro-4-Hydroxyglutamate => (4R)-4-Hydroxy-2-oxoglutarate. L-erythro-4-Hydroxyglutamate + 2-Oxoglutarate <=> (4R)-4-Hydroxy-2-oxoglutarate + L-Glutamate (R05052, EC 2.6.1.1). Catalysed by aspartate aminotransferase: ECENHK_07730.
- L-1-Pyrroline-3-hydroxy-5-carboxylate => L-erythro-4-Hydroxyglutamate. L-1-Pyrroline-3-hydroxy-5-carboxylate + NAD+ + 2 H2O <=> L-erythro-4-Hydroxyglutamate + NADH + H+ (R04444, EC 1.2.1.88). Catalysed by RHH-type transcriptional regulator, proline utilization regulon repressor / proline dehydrogenase / delta 1-pyrroline-5-carboxylate dehydrogenase: putA.
- L-1-Pyrroline-3-hydroxy-5-carboxylate => L-erythro-4-Hydroxyglutamate. L-1-Pyrroline-3-hydroxy-5-carboxylate + NADP+ + 2 H2O <=> L-erythro-4-Hydroxyglutamate + NADPH + H+ (R04445, EC 1.2.1.88). Catalysed by RHH-type transcriptional regulator, proline utilization regulon repressor / proline dehydrogenase / delta 1-pyrroline-5-carboxylate dehydrogenase: putA.

[Compounds on the reference map, across all species]
Peptide; S-Adenosyl-L-methionine; Pyruvate; L-Glutamate; Glyoxylate; L-Arginine; L-Ornithine; Urea; Putrescine; L-Proline; Agmatine; Sarcosine; p-Coumaroyl-CoA; Creatine; Spermidine; 4-Aminobutanoate; Feruloyl-CoA; 5-Aminopentanoate; N-Carbamoylputrescine; L-Aspartate 4-semialdehyde; Nitric oxide; 4-Aminobutyraldehyde; Guanidinoacetate; Spermine; D-Proline; Creatinine; Homocarnosine; 1,3-Diaminopropane; 4-Guanidinobutanoate; N-Carbamoylsarcosine; 5-Amino-2-oxopentanoic acid; S-Adenosylmethioninamine; Hydroxyproline; L-Glutamate 5-semialdehyde; N-Acetyl-L-glutamate 5-semialdehyde; Nopaline; Phosphocreatine; N-Methylhydantoin; 4-Guanidinobutanal; N-Acetylputrescine; 4-Acetamidobutanoate; 4-Guanidinobutanamide; Phosphoguanidinoacetate; L-Glutamyl 5-phosphate; N2-Succinyl-L-arginine; Norspermidine; N2-Succinyl-L-ornithine; 1-Pyrroline-2-carboxylate; 5-Guanidino-2-oxopentanoate; (S)-1-Pyrroline-5-carboxylate; Octopine; L-1-Pyrroline-3-hydroxy-5-carboxylate; trans-3-Hydroxy-L-proline; N-Succinyl-L-glutamate; N-Succinyl-L-glutamate 5-semialdehyde; N(omega)-Hydroxyarginine; N4-Acetylaminobutanal; L-4-Hydroxyglutamate semialdehyde; L-Arginine phosphate; (4R)-4-Hydroxy-2-oxoglutarate; L-erythro-4-Hydroxyglutamate; Feruloylputrescine; gamma-L-Glutamylputrescine; gamma-Glutamyl-gamma-aminobutyraldehyde; 4-(L-gamma-Glutamylamino)butanoate; Carboxyspermidine; Carboxynorspermidine; p-Coumaroylputrescine; cis-3-Hydroxy-L-proline; N1-(3-Aminopropyl)agmatine; N1-[(S)-3-amino-3-carboxypropyl]agmatine

[Modules complete in this genome]
- Polyamine biosynthesis, arginine => agmatine => putrescine => spermidine (M00133)
- GABA biosynthesis, prokaryotes, putrescine => GABA (M00136)
- Proline biosynthesis, glutamate => proline (M00015)
- Arginine succinyltransferase pathway, arginine => glutamate (M00879)
- Proline degradation, proline => glutamate (M00970)

[Related pathways]
- Citrate cycle (TCA cycle); Arginine biosynthesis; Alanine, aspartate and glutamate metabolism; Glycine, serine and threonine metabolism; Cysteine and methionine metabolism; Lysine degradation; beta-Alanine metabolism; D-Amino acid metabolism; Glutathione metabolism; Glyoxylate and dicarboxylate metabolism; Butanoate metabolism; Pantothenate and CoA biosynthesis
